AMP biosynthesis via de novo pathway in Salinibacillus kushneri

Class: Purine metabolism. Proteins placed by automatic annotation (unreviewed entries).

Sub-pathway: AMP from IMP
Step 1 of 2: adenylosuccinate synthase (EC 6.3.4.4). Genes: purA (SAMN05421676_10366, A0A1I0C850)
  IMP + L-aspartate + GTP = N(6)-(1,2-dicarboxyethyl)-AMP + GDP + phosphate + 2 H(+) [RHEA:15753]
Step 2 of 2: adenylosuccinate lyase (EC 4.3.2.2). Genes: SAMN05421676_11470 (A0A1I0IWC6)
  N(6)-(1,2-dicarboxyethyl)-AMP = fumarate + AMP [RHEA:16853]
  (2S)-2-[5-amino-1-(5-phospho-beta-D-ribosyl)imidazole-4-carboxamido]succinate = 5-amino-1-(5-phospho-beta-D-ribosyl)imidazole-4-carboxamide + fumarate [RHEA:23920]
Step 2 of 2: adenylosuccinate lyase (EC 4.3.2.2). Genes: SAMN05421676_11662 (A0A1I0J706)
  (2S)-2-[5-amino-1-(5-phospho-beta-D-ribosyl)imidazole-4-carboxamido]succinate = 5-amino-1-(5-phospho-beta-D-ribosyl)imidazole-4-carboxamide + fumarate [RHEA:23920]
  N(6)-(1,2-dicarboxyethyl)-AMP = fumarate + AMP [RHEA:16853]
